GMP biosynthesis in Clostridium putrefaciens

Class: Purine metabolism. Proteins placed by automatic annotation (unreviewed entries).

Sub-pathway: GMP from XMP (L-Gln route)
Step 1 of 1: GMP synthase (glutamine-hydrolyzing) (EC 6.3.5.2). Genes: guaA (NCTC9836_02308, A0A381JC20)
  XMP + L-glutamine + ATP + H2O = GMP + L-glutamate + AMP + diphosphate + 2 H(+) [RHEA:11680]
